One subsystem of 2019_24_04_Crypto_atp_model (nhungpham1707/Cutaneo_GEM), a genome-scale metabolic model of Cutaneotrichosporon curvatum: 3 reactions and 1 gene.
The model file names no subsystems; reactions are grouped by the subsystem or pathway that their identifiers have in BiGG, VMH, KEGG or MetaCyc, so a group may be only a fragment of its pathway.

reaction | equation | compartment | EC | gene rule | PMID
palmitoyl-CoA desaturase (n-C16:0CoA -> n-C16:1CoA) | NADPH + oxygen + palmitoyl-CoA + H+ => NADP(+) + 2 H2O + hexadec-2-enoyl-CoA | [endoplasmic reticulum] | - | g3345.t1 | -
stearoyl-CoA desaturase (n-C18:0CoA -> n-C18:1CoA) | NADPH + oxygen + H+ + stearoyl-CoA => NADP(+) + oleoyl-CoA + 2 H2O | [endoplasmic reticulum] | - | g3345.t1 | -
Oleoyl-CoA desaturase (n-C18:1CoA -> n-C18:2CoA) | NADPH + oleoyl-CoA + oxygen + H+ => NADP(+) + 2 H2O + octadec-9-ynoyl-CoA | [endoplasmic reticulum] | - | g3345.t1 | -

Subsystem: Fatty acid desaturation in ER